beta-Alanine metabolism in Aeromonas bestiarum
Subsystem of Aeromonas_bestiarum_S6_bc6_testmultiplegenomes (TheMEMOLab/SalmonMicrobialGenomeAtlas_SMGA), a genome-scale metabolic model of Aeromonas bestiarum. It holds 4 reactions and 8 genes.
The model file names no subsystems; reactions are grouped by the subsystem or pathway that their identifiers have in BiGG, VMH, KEGG or MetaCyc, so a group may be only a fragment of its pathway.

1. 3 Oxopropanoate NAD plus oxidoreductase decarboxylating CoA acetylating, EC 1.2.1.18, 1.2.1.27
   NAD+ + CoA + Malonate semialdehyde ⇌ CO2 + NADH + Acetyl-CoA  (cytosol)
   Genes: Aeromonas_bestiarum_S6_bc6__testmultiplegenomes.RAST.CDS.1039

2. L Alanine 3 oxopropanoate aminotransferase, EC 2.6.1.18
   L-Alanine + Malonate semialdehyde ⇌ Pyruvate + Beta-Alanine  (cytosol)
   Genes: Aeromonas_bestiarum_S6_bc6__testmultiplegenomes.RAST.CDS.3470 or Aeromonas_bestiarum_S6_bc6__testmultiplegenomes.RAST.CDS.3808 or Aeromonas_bestiarum_S6_bc6__testmultiplegenomes.RAST.CDS.3471

3. 3 aminopropanal NAD plus oxidoreductase, EC 1.2.1.-, 1.2.1.19, 1.2.1.3
   2 H+ + NADH + Beta-Alanine ⇌ H2O + NAD+ + Beta-Aminopropion aldehyde  (cytosol)
   Genes: Aeromonas_bestiarum_S6_bc6__testmultiplegenomes.RAST.CDS.3806 or Aeromonas_bestiarum_S6_bc6__testmultiplegenomes.RAST.CDS.200 or Aeromonas_bestiarum_S6_bc6__testmultiplegenomes.RAST.CDS.2181

4. Pantoate beta alanine ligase AMP forming, EC 6.3.2.1
   ATP + Beta-Alanine + pant_R → 2 H+ + Diphosphate + AMP + pnto_R  (cytosol)
   Genes: Aeromonas_bestiarum_S6_bc6__testmultiplegenomes.RAST.CDS.4440